A KEGG organism pathway
Organism: Colletotrichum higginsianum (Eukaryotes > Fungi > Ascomycetes > Sordariomycetes)
Genes are placed on KEGG's reference pathway by orthology. The organism may not use every step.

Reaction sequence 1
Step 1: L-Tyrosine <=> 3-(4-Hydroxyphenyl)pyruvate. L-Tyrosine + 2-Oxoglutarate <=> 3-(4-Hydroxyphenyl)pyruvate + L-Glutamate (R00734, EC 2.6.1.1, 2.6.1.5, 2.6.1.57, 2.6.1.9). Catalysed by histidinol-phosphate aminotransferase: CH63R_07816; aromatic amino acid aminotransferase I / 2-aminoadipate transaminase: CH63R_00489; aspartate aminotransferase, cytoplasmic: CH63R_01328, CH63R_04917, CH63R_05001; aspartate aminotransferase, mitochondrial: CH63R_07908.
Step 2: 3-(4-Hydroxyphenyl)pyruvate => Homogentisate. 3-(4-Hydroxyphenyl)pyruvate + Oxygen <=> Homogentisate + CO2 (R02521, EC 1.13.11.27). Catalysed by 4-hydroxyphenylpyruvate dioxygenase: CH63R_12868.
Step 3: Homogentisate => 4-Maleylacetoacetate. Homogentisate + Oxygen <=> 4-Maleylacetoacetate (R02519, EC 1.13.11.5). Catalysed by homogentisate 1,2-dioxygenase: CH63R_00313, CH63R_04716, CH63R_06442, CH63R_13631.
Step 4: 4-Maleylacetoacetate <=> 4-Fumarylacetoacetate (R03181, EC 5.2.1.2). Catalysed by maleylacetoacetate isomerase: CH63R_01593.
Step 5: 4-Fumarylacetoacetate => Acetoacetate + Fumarate. Acetoacetate + Fumarate <=> 4-Fumarylacetoacetate + H2O (R01364, EC 3.7.1.2). Catalysed by fumarylacetoacetase: CH63R_01592, CH63R_04463, CH63R_13630.

Reaction sequence 2 (genes listed for only part of it)
Step 1: L-Tyrosine => 3,4-Dihydroxy-L-phenylalanine. L-Tyrosine + Oxygen <=> 3,4-Dihydroxy-L-phenylalanine + H2O (R00731, EC 1.14.18.1). Catalysed by tyrosinase: CH63R_00879, CH63R_00885, CH63R_01093, CH63R_01806, CH63R_03193, CH63R_03403, CH63R_05148, CH63R_05546, CH63R_05602, CH63R_07020, CH63R_07299, CH63R_07609, CH63R_10826, CH63R_12386, CH63R_13047, CH63R_13626, CH63R_13766, CH63R_14094, CH63R_14356, CH63R_14563.
Step 2: 3,4-Dihydroxy-L-phenylalanine => Dopamine. 3,4-Dihydroxy-L-phenylalanine <=> Dopamine + CO2 (R02080, EC 4.1.1.28). Catalysed by aromatic-L-amino-acid/L-tryptophan decarboxylase: CH63R_04814.
Step 3: Dopamine => L-Noradrenaline. Reaction R02535. No gene is listed for this step.
Step 4: L-Noradrenaline => L-Adrenaline. Reaction R02533. No gene is listed for this step.

Further reactions
* 3,4-Dihydroxyphenylacetaldehyde => 3,4-Dihydroxyphenylacetate. 3,4-Dihydroxyphenylacetaldehyde + NAD+ + H2O <=> 3,4-Dihydroxyphenylacetate + NADH + H+ (R03300, EC 1.2.1.5). Catalysed by aldehyde dehydrogenase (NAD(P)+): CH63R_09639.
* 3,4-Dihydroxyphenylacetate => Homovanillate. S-Adenosyl-L-methionine + 3,4-Dihydroxyphenylacetate <=> S-Adenosyl-L-homocysteine + Homovanillate (R03304, EC 2.1.1.6). Catalysed by catechol O-methyltransferase: CH63R_04766.
* 3,4-Dihydroxyphenylacetaldehyde => 3,4-Dihydroxyphenylacetate. 3,4-Dihydroxyphenylacetaldehyde + NADP+ + H2O <=> 3,4-Dihydroxyphenylacetate + NADPH + H+ (R03302, EC 1.2.1.5). Catalysed by aldehyde dehydrogenase (NAD(P)+): CH63R_09639.
* 5,6-Dihydroxyindole => Indole-5,6-quinone. 2 5,6-Dihydroxyindole + Oxygen <=> 2 Indole-5,6-quinone + 2 H2O (R04884, EC 1.14.18.1). Catalysed by tyrosinase: CH63R_00879, CH63R_00885, CH63R_01093, CH63R_01806, CH63R_03193, CH63R_03403, CH63R_05148, CH63R_05546, CH63R_05602, CH63R_07020, CH63R_07299, CH63R_07609, CH63R_10826, CH63R_12386, CH63R_13047, CH63R_13626, CH63R_13766, CH63R_14094, CH63R_14356, CH63R_14563.
* L-Tyrosine => Tyramine. L-Tyrosine <=> Tyramine + CO2 (R00736, EC 4.1.1.28). Catalysed by aromatic-L-amino-acid/L-tryptophan decarboxylase: CH63R_04814.
* Tyramine => 4-Hydroxyphenylacetaldehyde. Tyramine + H2O + Oxygen <=> 4-Hydroxyphenylacetaldehyde + Ammonia + Hydrogen peroxide (R02382, EC 1.4.3.21, 1.4.3.4). Catalysed by monoamine oxidase: CH63R_09695, CH63R_11521, CH63R_12415; primary-amine oxidase: CH63R_00328, CH63R_01851, CH63R_05011, CH63R_06706, CH63R_07084, CH63R_08013, CH63R_08803.
* 4-Hydroxyphenylacetaldehyde <=> 4-Hydroxyphenylacetate. 4-Hydroxyphenylacetaldehyde + NAD+ + H2O <=> 4-Hydroxyphenylacetate + NADH + H+ (R02695, EC 1.2.1.5). Catalysed by aldehyde dehydrogenase (NAD(P)+): CH63R_09639.
* 2,5-Dihydroxybenzoate => Maleylpyruvate. 2,5-Dihydroxybenzoate + Oxygen <=> Maleylpyruvate (R02656, EC 1.13.11.4). Catalysed by gentisate 1,2-dioxygenase: CH63R_03283, CH63R_06872.
* 3-Fumarylpyruvate => Pyruvate + Fumarate. 3-Fumarylpyruvate + H2O <=> Fumarate + Pyruvate (R01085, EC 3.7.1.5). Catalysed by acylpyruvate hydrolase: CH63R_00753.
* 4-Hydroxyphenylacetaldehyde <=> 4-Hydroxyphenylacetate. 4-Hydroxyphenylacetaldehyde + NADP+ + H2O <=> 4-Hydroxyphenylacetate + NADPH + H+ (R02697, EC 1.2.1.5). Catalysed by aldehyde dehydrogenase (NAD(P)+): CH63R_09639.
* L-Tyrosine => Dopaquinone. 3,4-Dihydroxy-L-phenylalanine + L-Tyrosine + Oxygen <=> Dopaquinone + 3,4-Dihydroxy-L-phenylalanine + H2O (R02078, EC 1.14.18.1). Catalysed by tyrosinase: CH63R_00879, CH63R_00885, CH63R_01093, CH63R_01806, CH63R_03193, CH63R_03403, CH63R_05148, CH63R_05546, CH63R_05602, CH63R_07020, CH63R_07299, CH63R_07609, CH63R_10826, CH63R_12386, CH63R_13047, CH63R_13626, CH63R_13766, CH63R_14094, CH63R_14356, CH63R_14563.
* 2,4-Dihydroxyhept-2-enedioate => Succinate semialdehyde. Succinate semialdehyde + Pyruvate <=> 2,4-Dihydroxyhept-2-enedioate (R01647, EC 4.1.2.52). Catalysed by 4-hydroxy-2-oxoheptanedioate aldolase: CH63R_00574.
* Succinate semialdehyde => Succinate. Succinate semialdehyde + NAD+ + H2O <=> Succinate + NADH + H+ (R00713, EC 1.2.1.16). Catalysed by succinate-semialdehyde dehydrogenase / glutarate-semialdehyde dehydrogenase: CH63R_00131, CH63R_00280, CH63R_05646, CH63R_10859.
* Succinate semialdehyde => Succinate. Succinate semialdehyde + NADP+ + H2O <=> Succinate + NADPH + H+ (R00714, EC 1.2.1.16, 1.2.1.79). Catalysed by succinate-semialdehyde dehydrogenase / glutarate-semialdehyde dehydrogenase: CH63R_00131, CH63R_00280, CH63R_05646, CH63R_10859.
* Dopamine => 3,4-Dihydroxyphenylacetaldehyde. Dopamine + H2O + Oxygen <=> 3,4-Dihydroxyphenylacetaldehyde + Ammonia + Hydrogen peroxide (R04300, EC 1.4.3.21, 1.4.3.4). Catalysed by monoamine oxidase: CH63R_09695, CH63R_11521, CH63R_12415; primary-amine oxidase: CH63R_00328, CH63R_01851, CH63R_05011, CH63R_06706, CH63R_07084, CH63R_08013, CH63R_08803.
* Dopamine => 3-Methoxytyramine. S-Adenosyl-L-methionine + Dopamine <=> S-Adenosyl-L-homocysteine + 3-Methoxytyramine (R04301, EC 2.1.1.6). Catalysed by catechol O-methyltransferase: CH63R_04766.
* 3-Methoxytyramine => 3-Methoxy-4-hydroxyphenylacetaldehyde. 3-Methoxytyramine + H2O + Oxygen <=> 3-Methoxy-4-hydroxyphenylacetaldehyde + Hydrogen peroxide + Ammonia (R04890, EC 1.4.3.4). Catalysed by monoamine oxidase: CH63R_09695, CH63R_11521, CH63R_12415.
* 3-Methoxy-4-hydroxyphenylacetaldehyde => Homovanillate. 3-Methoxy-4-hydroxyphenylacetaldehyde + NAD+ + H2O <=> Homovanillate + NADH + H+ (R04888, EC 1.2.1.5). Catalysed by aldehyde dehydrogenase (NAD(P)+): CH63R_09639.
* 3-Methoxy-4-hydroxyphenylacetaldehyde => Homovanillate. 3-Methoxy-4-hydroxyphenylacetaldehyde + NADP+ + H2O <=> Homovanillate + NADPH + H+ (R04889, EC 1.2.1.5). Catalysed by aldehyde dehydrogenase (NAD(P)+): CH63R_09639.
* L-Noradrenaline => 3,4-Dihydroxymandelaldehyde. L-Noradrenaline + H2O + Oxygen <=> 3,4-Dihydroxymandelaldehyde + Ammonia + Hydrogen peroxide (R02532, EC 1.4.3.4). Catalysed by monoamine oxidase: CH63R_09695, CH63R_11521, CH63R_12415.
* 3,4-Dihydroxymandelaldehyde <=> 3,4-Dihydroxymandelate. 3,4-Dihydroxymandelaldehyde + NAD+ + H2O <=> 3,4-Dihydroxymandelate + NADH + H+ (R04882, EC 1.2.1.5). Catalysed by aldehyde dehydrogenase (NAD(P)+): CH63R_09639.
* 3,4-Dihydroxymandelate <=> 3-Methoxy-4-hydroxymandelate. S-Adenosyl-L-methionine + 3,4-Dihydroxymandelate <=> S-Adenosyl-L-homocysteine + 3-Methoxy-4-hydroxymandelate (R04887, EC 2.1.1.6). Catalysed by catechol O-methyltransferase: CH63R_04766.
* 3,4-Dihydroxymandelaldehyde <=> 3,4-Dihydroxymandelate. 3,4-Dihydroxymandelaldehyde + NADP+ + H2O <=> 3,4-Dihydroxymandelate + NADPH + H+ (R04883, EC 1.2.1.5). Catalysed by aldehyde dehydrogenase (NAD(P)+): CH63R_09639.
* L-Noradrenaline => L-Normetanephrine. S-Adenosyl-L-methionine + L-Noradrenaline <=> S-Adenosyl-L-homocysteine + L-Normetanephrine (R02534, EC 2.1.1.6). Catalysed by catechol O-methyltransferase: CH63R_04766.
* L-Normetanephrine => 3-Methoxy-4-hydroxyphenylglycolaldehyde. L-Normetanephrine + H2O + Oxygen <=> 3-Methoxy-4-hydroxyphenylglycolaldehyde + Ammonia + Hydrogen peroxide (R04893, EC 1.4.3.4). Catalysed by monoamine oxidase: CH63R_09695, CH63R_11521, CH63R_12415.
* 3-Methoxy-4-hydroxyphenylglycolaldehyde => 3-Methoxy-4-hydroxymandelate. 3-Methoxy-4-hydroxyphenylglycolaldehyde + NAD+ + H2O <=> 3-Methoxy-4-hydroxymandelate + NADH + H+ (R04891, EC 1.2.1.5). Catalysed by aldehyde dehydrogenase (NAD(P)+): CH63R_09639.
* 3-Methoxy-4-hydroxyphenylglycolaldehyde => 3-Methoxy-4-hydroxymandelate. 3-Methoxy-4-hydroxyphenylglycolaldehyde + NADP+ + H2O <=> 3-Methoxy-4-hydroxymandelate + NADPH + H+ (R04892, EC 1.2.1.5). Catalysed by aldehyde dehydrogenase (NAD(P)+): CH63R_09639.
* L-Adrenaline => 3,4-Dihydroxymandelaldehyde. L-Adrenaline + H2O + Oxygen <=> 3,4-Dihydroxymandelaldehyde + Methylamine + Hydrogen peroxide (R02919, EC 1.4.3.4). Catalysed by monoamine oxidase: CH63R_09695, CH63R_11521, CH63R_12415.
* L-Adrenaline => L-Metanephrine. S-Adenosyl-L-methionine + L-Adrenaline <=> S-Adenosyl-L-homocysteine + L-Metanephrine (R02920, EC 2.1.1.6). Catalysed by catechol O-methyltransferase: CH63R_04766.
* L-Metanephrine => 3-Methoxy-4-hydroxyphenylglycolaldehyde. L-Metanephrine + H2O + Oxygen <=> 3-Methoxy-4-hydroxyphenylglycolaldehyde + Hydrogen peroxide + Methylamine (R04894, EC 1.4.3.4). Catalysed by monoamine oxidase: CH63R_09695, CH63R_11521, CH63R_12415.
* 3,4-Dihydroxyphenylethyleneglycol <=> 3,4-Dihydroxymandelaldehyde. 3,4-Dihydroxyphenylethyleneglycol + NAD+ <=> 3,4-Dihydroxymandelaldehyde + NADH + H+ (R04880, EC 1.1.1.1). Catalysed by S-(hydroxymethyl)glutathione dehydrogenase / alcohol dehydrogenase: CH63R_08725; alcohol dehydrogenase, propanol-preferring: CH63R_03405, CH63R_05009, CH63R_05411, CH63R_09922, CH63R_10061, CH63R_11441.
* 3,4-Dihydroxyphenylethyleneglycol => 3-Methoxy-4-hydroxyphenylethyleneglycol. S-Adenosyl-L-methionine + 3,4-Dihydroxyphenylethyleneglycol <=> S-Adenosyl-L-homocysteine + 3-Methoxy-4-hydroxyphenylethyleneglycol (R04881, EC 2.1.1.6). Catalysed by catechol O-methyltransferase: CH63R_04766.

Compounds on the reference map, across all species
Pyruvate; Succinate; L-Tyrosine; Fumarate; Phenol; Acetoacetate; Succinate semialdehyde; 3,4-Dihydroxy-L-phenylalanine; Tyramine; Hydroquinone; Homogentisate; L-Noradrenaline; 2,5-Dihydroxybenzoate; 4-Hydroxyphenylacetate; L-Adrenaline; 4-Coumarate; Dopaquinone; 4-Maleylacetoacetate; 3,5-Diiodo-L-tyrosine; 4-Fumarylacetoacetate; 3,4-Dihydroxyphenylacetate; 3-(4-Hydroxyphenyl)pyruvate; Maleic acid; L-Dopachrome; Thyroxine; Rosmarinate; Maleylpyruvate; N-Methyltyramine; Triiodothyronine; 3-Fumarylpyruvate; 3-Iodo-L-tyrosine; 2-Oxohept-3-enedioate; 4-Chlorophenylacetate; Dopamine; 4-Hydroxyphenylacetaldehyde; (R)-3-(4-Hydroxyphenyl)lactate; 3,4-Dihydroxyphenylacetaldehyde; 3-(3,4-Dihydroxyphenyl)pyruvate; 5-Carboxy-2-oxohept-3-enedioate; 5,6-Dihydroxyindole-2-carboxylate; 5-Carboxymethyl-2-hydroxymuconate; 3-Amino-3-(4-hydroxyphenyl)propanoate; 2-Hydroxy-5-carboxymethylmuconate semialdehyde; 4-(L-Alanin-3-yl)-2-hydroxy-cis,cis-muconate 6-semialdehyde; 5-(L-Alanin-3-yl)-2-hydroxy-cis,cis-muconate 6-semialdehyde; 4-Hydroxyphenylacetyl-CoA; 2-Hydroxy-3-(4-hydroxyphenyl)propenoate; 3,4-Dihydroxyphenylethyleneglycol; 3,4-Dihydroxymandelaldehyde; 5,6-Dihydroxyindole; Indole-5,6-quinone; 3,4-Dihydroxymandelate; 3-Methoxy-4-hydroxyphenylacetaldehyde; Homovanillate; 3-Methoxy-4-hydroxyphenylglycolaldehyde; 3-Methoxy-4-hydroxymandelate; Gentisate aldehyde; 3-Methoxytyramine; L-Metanephrine; L-Normetanephrine; 3-Hydroxyphenylacetate; 3-Methoxy-4-hydroxyphenylethyleneglycol; 4-Hydroxyphenylacetylglutamic acid; p-Hydroxyphenylacetylglycine; 2-Hydroxyhepta-2,4-dienedioate; 2-Carboxy-2,3-dihydro-5,6-dihydroxyindole; 4-Hydroxyphenylethanol; Salidroside; Stizolobate; Stizolobinate; Hordenine; 2,4-Dihydroxyhept-2-enedioate; 3,4-Dihydroxyphenylpropanoate; Cysteinyldopa; Phaeomelanin; Eumelanin; 5,6-Indolequinone-2-carboxylic acid; (R)-3-(3,4-Dihydroxyphenyl)lactate; Atromentin

The pathway described above: Tyrosine metabolism - Colletotrichum higginsianum
KEGG pathway chig00350
Class: Metabolism > Amino acid metabolism

Modules complete in this genome
* Tyrosine degradation, tyrosine => homogentisate (M00044)

Related pathways
* Citrate cycle (TCA cycle); Phenylalanine metabolism; Phenylalanine, tyrosine and tryptophan biosynthesis; Pyruvate metabolism; Butanoate metabolism
